1-deoxy-D-xylulose 5-phosphate biosynthesis in Paenibacillus macerans

Class: Metabolic intermediate biosynthesis. Proteins placed by automatic annotation (unreviewed entries).

Sub-pathway: 1-deoxy-D-xylulose 5-phosphate from D-glyceraldehyde 3-phosphate and pyruvate
Step 1 of 1: 1-deoxy-D-xylulose-5-phosphate synthase (EC 2.2.1.7). Genes: dxs (DJ90_3068, A0A090ZZK4)
  D-glyceraldehyde 3-phosphate + pyruvate + H(+) = 1-deoxy-D-xylulose 5-phosphate + CO2 [RHEA:12605]
